Pathway: Phenylalanine, tyrosine and tryptophan biosynthesis - Kitasatospora hibisci
KEGG pathway knb00400
Organism: Kitasatospora hibisci (Prokaryotes > Bacteria > Actinomycetota > Kitasatospora)
Derived from the reference map by orthology, which does not show that the pathway is active here.
Only part of this genome's gene assignments is listed here.
Class: Metabolism > Amino acid metabolism

[Reactions]
- 3-Dehydroquinate <=> 3-Dehydroshikimate. 3-Dehydroquinate <=> 3-Dehydroshikimate + H2O (R03084, EC 4.2.1.10). Catalysed by 3-dehydroquinate dehydratase II: aroQ (ACF9IK_28655).
- Shikimate 3-phosphate <=> 5-O-(1-Carboxyvinyl)-3-phosphoshikimate. Phosphoenolpyruvate + Shikimate 3-phosphate <=> Orthophosphate + 5-O-(1-Carboxyvinyl)-3-phosphoshikimate (R03460, EC 2.5.1.19). Catalysed by 3-phosphoshikimate 1-carboxyvinyltransferase: aroA (ACF9IK_13410).
- 5-O-(1-Carboxyvinyl)-3-phosphoshikimate => Chorismate. 5-O-(1-Carboxyvinyl)-3-phosphoshikimate <=> Chorismate + Orthophosphate (R01714, EC 4.2.3.5). Catalysed by chorismate synthase: aroC (ACF9IK_28640).
- Indoleglycerol phosphate <=> L-Tryptophan. L-Serine + Indoleglycerol phosphate <=> L-Tryptophan + D-Glyceraldehyde 3-phosphate + H2O (R02722, EC 4.2.1.20). Catalysed by tryptophan synthase alpha chain: trpA (ACF9IK_26460).
- Prephenate => Phenylpyruvate. Prephenate <=> Phenylpyruvate + H2O + CO2 (R01373, EC 4.2.1.51). Catalysed by prephenate dehydratase: pheA (ACF9IK_16820).
- Phenylpyruvate <=> L-Phenylalanine. L-Phenylalanine + 2-Oxoglutarate <=> Phenylpyruvate + L-Glutamate (R00694, EC 2.6.1.1). Catalysed by aspartate aminotransferase: ACF9IK_01530, ACF9IK_21310.
- 3-(4-Hydroxyphenyl)pyruvate <=> L-Tyrosine. L-Tyrosine + 2-Oxoglutarate <=> 3-(4-Hydroxyphenyl)pyruvate + L-Glutamate (R00734, EC 2.6.1.1). Catalysed by aspartate aminotransferase: ACF9IK_01530, ACF9IK_21310.
- L-Arogenate => L-Phenylalanine. L-Arogenate <=> L-Phenylalanine + H2O + CO2 (R00691, EC 4.2.1.51). Catalysed by prephenate dehydratase: pheA.
- Indoleglycerol phosphate <=> Indole. Indoleglycerol phosphate <=> Indole + D-Glyceraldehyde 3-phosphate (R02340, EC 4.2.1.20). Catalysed by tryptophan synthase alpha chain: trpA.
- Indole => L-Tryptophan. L-Serine + Indole <=> L-Tryptophan + H2O (R00674, EC 4.2.1.20). Catalysed by tryptophan synthase alpha chain: trpA.
